Pyruvate fermentation in Bifidobacterium dentium Bd1

Class: Fermentation. Proteins placed by automatic annotation (unreviewed entries).

Sub-pathway: formate from pyruvate
Step 1 of 1: formate C-acetyltransferase (EC 2.3.1.54). Genes: pfl (BDP_1376, D2QB01)
  formate + acetyl-CoA = pyruvate + CoA [RHEA:11844]
